DNA replication in Paraglaciecola hydrolytica

Class: Genetic information processing. Proteins placed by automatic annotation (unreviewed entries).

Member: ribonucleoside-diphosphate reductase (EC 1.17.4.1). Genes: AX660_12140 (A0A136A1A0)
  a 2'-deoxyribonucleoside 5'-diphosphate + [thioredoxin]-disulfide + H2O = a ribonucleoside 5'-diphosphate + [thioredoxin]-dithiol [RHEA:23252]
Other members. Genes: AX660_12135 (A0A136A127)
